MapMan bin: Cellular respiration > oxidative phosphorylation > cytochrome c oxidase complex > plant-specific components > component Cox-X4
Species: Manihot esculenta
Database: MapMan bin assignment (MapMan store resource 540)
Identifier: 2.4.5.2.3
Parent bin: Cellular respiration > oxidative phosphorylation > cytochrome c oxidase complex > plant-specific components

Genes assigned to this bin (2):
- LOC110613417 (uncharacterized LOC110613417)
- LOC110627010 (uncharacterized LOC110627010)
